Pathway: Glycolysis / Gluconeogenesis - Dickeya zeae
KEGG pathway dzc00010
Organism: Dickeya zeae (Prokaryotes > Bacteria > Enterobacteria > Dickeya)
The steps and any description are KEGG's general ones. This genome's genes are matched to them by orthology.
Only part of this genome's gene assignments is listed here.
Class: Metabolism > Carbohydrate metabolism

Glycolysis is the process of converting glucose into pyruvate and generating small amounts of ATP (energy) and NADH (reducing power). It is a central pathway that produces important precursor metabolites: six-carbon compounds of glucose-6P and fructose-6P and three-carbon compounds of glycerone-P, glyceraldehyde-3P, glycerate-3P, phosphoenolpyruvate, and pyruvate. Acetyl-CoA, another important precursor metabolite, is produced by oxidative decarboxylation of pyruvate. When the enzyme genes of this pathway are examined in completely sequenced genomes, the reaction steps of three-carbon compounds from glycerone-P to pyruvate form a conserved core module, which is found in almost all organisms and which sometimes contains operon structures in bacterial genomes. Gluconeogenesis is a synthesis pathway of glucose from noncarbohydrate precursors. It is essentially a reversal of glycolysis with minor variations of alternative paths.

Glycolysis (Embden-Meyerhof pathway), glucose => pyruvate (module M00001, complete in this genome)
1) alpha-D-Glucose => alpha-D-Glucose 6-phosphate. ATP + alpha-D-Glucose <=> ADP + alpha-D-Glucose 6-phosphate (R01786, EC 2.7.1.2). Catalysed by glucokinase: glk (W909_00110).
2) alpha-D-Glucose 6-phosphate <=> D-Fructose 6-phosphate (R13199, EC 5.3.1.9). Catalysed by glucose-6-phosphate isomerase: pgi (W909_17905).
3) D-Fructose 6-phosphate => D-Fructose 1,6-bisphosphate. ATP + D-Fructose 6-phosphate <=> ADP + D-Fructose 1,6-bisphosphate (R00756, EC 2.7.1.11). Catalysed by 6-phosphofructokinase 1: W909_19315.
4) D-Fructose 1,6-bisphosphate <=> Glycerone phosphate + D-Glyceraldehyde 3-phosphate (R01068, EC 4.1.2.13). Catalysed by fructose-bisphosphate aldolase, class II: W909_17440.
5) Glycerone phosphate <=> D-Glyceraldehyde 3-phosphate. Reaction R01015.
6) D-Glyceraldehyde 3-phosphate <=> 3-Phospho-D-glyceroyl phosphate. Reaction R01061 or R01063.
7) 3-Phospho-D-glyceroyl phosphate <=> 3-Phospho-D-glycerate. Reaction R01512.
8) 3-Phospho-D-glycerate <=> 2-Phospho-D-glycerate. 2-Phospho-D-glycerate <=> 3-Phospho-D-glycerate (R01518, EC 5.4.2.11). Catalysed by 2,3-bisphosphoglycerate-dependent phosphoglycerate mutase: gpmA (W909_06135); 2,3-bisphosphoglycerate-dependent phosphoglycerate mutase: W909_17370.
9) 2-Phospho-D-glycerate <=> Phosphoenolpyruvate. 2-Phospho-D-glycerate <=> Phosphoenolpyruvate + H2O (R00658, EC 4.2.1.11). Catalysed by enolase 1/2/3: eno (W909_15965).
10) Phosphoenolpyruvate => Pyruvate. Reaction R00200.

Pyruvate oxidation, pyruvate => acetyl-CoA (module M00307, complete in this genome)
1) Pyruvate + Thiamin diphosphate => 2-(alpha-Hydroxyethyl)thiamine diphosphate. Pyruvate + Thiamin diphosphate <=> 2-(alpha-Hydroxyethyl)thiamine diphosphate + CO2 (R00014, EC 1.2.4.1). Catalysed by pyruvate dehydrogenase E1 component: aceE (W909_16820).
2) 2-(alpha-Hydroxyethyl)thiamine diphosphate + Enzyme N6-(lipoyl)lysine <=> [Dihydrolipoyllysine-residue acetyltransferase] S-acetyldihydrolipoyllysine + Thiamin diphosphate (R03270, EC 1.2.4.1). Catalysed by pyruvate dehydrogenase E1 component: aceE.
3) [Dihydrolipoyllysine-residue acetyltransferase] S-acetyldihydrolipoyllysine <=> Acetyl-CoA + Enzyme N6-(dihydrolipoyl)lysine. Acetyl-CoA + Enzyme N6-(dihydrolipoyl)lysine <=> CoA + [Dihydrolipoyllysine-residue acetyltransferase] S-acetyldihydrolipoyllysine (R02569, EC 2.3.1.12). Catalysed by pyruvate dehydrogenase E2 component (dihydrolipoyllysine-residue acetyltransferase): aceF (W909_16815).
  Alternative to steps 1-3: Pyruvate => Acetyl-CoA. Pyruvate + CoA + NAD+ <=> Acetyl-CoA + CO2 + NADH + H+ (R00209, EC 1.2.1.104). Catalysed by pyruvate dehydrogenase E1 component: aceE; dihydrolipoyl dehydrogenase: W909_16810; pyruvate dehydrogenase E2 component (dihydrolipoyllysine-residue acetyltransferase): aceF.
4) Enzyme N6-(dihydrolipoyl)lysine <=> Enzyme N6-(lipoyl)lysine. Enzyme N6-(dihydrolipoyl)lysine + NAD+ <=> Enzyme N6-(lipoyl)lysine + NADH + H+ (R07618, EC 1.8.1.4). Catalysed by dihydrolipoyl dehydrogenase: W909_16810.

Further reactions
  D-Fructose 1,6-bisphosphate => D-Fructose 6-phosphate. D-Fructose 1,6-bisphosphate + H2O <=> D-Fructose 6-phosphate + Orthophosphate (R00762, EC 3.1.3.11). Catalysed by fructose-1,6-bisphosphatase II: W909_19275; fructose-1,6-bisphosphatase I: W909_17515.
  alpha-D-Glucose <=> beta-D-Glucose (R01602, EC 5.1.3.3). Catalysed by aldose 1-epimerase: galM (W909_06165).
  beta-D-Glucose => beta-D-Glucose 6-phosphate. ATP + beta-D-Glucose <=> ADP + beta-D-Glucose 6-phosphate (R01600, EC 2.7.1.2). Catalysed by glucokinase: glk.
  alpha-D-Glucose 6-phosphate <=> beta-D-Glucose 6-phosphate (R02739, EC 5.3.1.9). Catalysed by glucose-6-phosphate isomerase: pgi.
  alpha-D-Glucose 6-phosphate <=> beta-D-Fructose 6-phosphate (R02740, EC 5.3.1.9). Catalysed by glucose-6-phosphate isomerase: pgi.
  Pyruvate <=> Phosphoenolpyruvate. ATP + Pyruvate + H2O <=> AMP + Phosphoenolpyruvate + Orthophosphate (R00199, EC 2.7.9.2). Catalysed by pyruvate, water dikinase: W909_11770.
  Acetate => Acetyl-CoA. ATP + Acetate + CoA <=> AMP + Diphosphate + Acetyl-CoA (R00235, EC 6.2.1.1). Catalysed by acetyl-CoA synthetase: W909_03610.
  Acetaldehyde <=> Acetate. Acetaldehyde + NADP+ + H2O <=> Acetate + NADPH + H+ (R00711, EC 1.2.1.-). Catalysed by aldehyde dehydrogenase: W909_00265.
  Ethanol <=> Acetaldehyde. Ethanol + NAD+ <=> Acetaldehyde + NADH + H+ (R00754, EC 1.1.1.1). Catalysed by S-(hydroxymethyl)glutathione dehydrogenase / alcohol dehydrogenase: W909_08295.
  D-Glucose 1-phosphate <=> alpha-D-Glucose 6-phosphate (R00959, EC 5.4.2.2). Catalysed by phosphoglucomutase: W909_05920.
  D-Glucose => alpha-D-Glucose 6-phosphate. Protein N(pi)-phospho-L-histidine + D-Glucose <=> Protein histidine + alpha-D-Glucose 6-phosphate (R02738, EC 2.7.1.199). Catalysed by sugar PTS system EIIA component: W909_03985; glucose PTS system EIICB or EIICBA component: W909_12055.
  Salicin => Salicin 6-phosphate. Protein N(pi)-phospho-L-histidine + Salicin <=> Protein histidine + Salicin 6-phosphate (R04394, EC 2.7.1.-). Catalysed by sugar PTS system EIIA component: W909_03985.
  Salicin 6-phosphate => beta-D-Glucose 6-phosphate. Salicin 6-phosphate + H2O <=> Salicyl alcohol + beta-D-Glucose 6-phosphate (R05134, EC 3.2.1.86). Catalysed by 6-phospho-beta-glucosidase: W909_01965, W909_16395.
  Arbutin => Arbutin 6-phosphate. Protein N(pi)-phospho-L-histidine + Arbutin <=> Protein histidine + Arbutin 6-phosphate (R05132, EC 2.7.1.-). Catalysed by sugar PTS system EIIA component: W909_03985.
  Arbutin 6-phosphate => beta-D-Glucose 6-phosphate. Arbutin 6-phosphate + H2O <=> Hydroquinone + beta-D-Glucose 6-phosphate (R05133, EC 3.2.1.86). Catalysed by 6-phospho-beta-glucosidase: W909_01965, W909_16395.

Modules complete in this genome
  Glycolysis, core module involving three-carbon compounds (M00002)
  Gluconeogenesis, oxaloacetate => fructose-6P (M00003)
  Glycolysis (Embden-Meyerhof pathway), glucose => pyruvate (M00001)
  Pyruvate oxidation, pyruvate => acetyl-CoA (M00307)
